# Amino sugar and nucleotide sugar metabolism - Legionella fallonii
KEGG pathway lfa00520
Organism: Legionella fallonii (Prokaryotes > Bacteria > other Gammaproteobacteria > Legionella)
The steps and any description are KEGG's general ones. This genome's genes are matched to them by orthology.
Class: Metabolism > Glycan biosynthesis and metabolism

UDP-MurNAc biosynthesis, Fru-6P => UDP-MurNAc (module M00995, complete in this genome):
1. D-Fructose 6-phosphate => D-Glucosamine 6-phosphate. L-Glutamine + D-Fructose 6-phosphate <=> L-Glutamate + D-Glucosamine 6-phosphate (R00768, EC 2.6.1.16). Catalysed by glutamine---fructose-6-phosphate transaminase (isomerizing): glmS (LFA_3566).
2. D-Glucosamine 6-phosphate <=> alpha-D-Glucosamine 1-phosphate. alpha-D-Glucosamine 1-phosphate <=> D-Glucosamine 6-phosphate (R02060, EC 5.4.2.10). Catalysed by phosphoglucosamine mutase: glmM (LFA_0596), glmM (LFA_3501).
3. alpha-D-Glucosamine 1-phosphate => N-Acetyl-alpha-D-glucosamine 1-phosphate. Acetyl-CoA + alpha-D-Glucosamine 1-phosphate <=> CoA + N-Acetyl-alpha-D-glucosamine 1-phosphate (R05332, EC 2.3.1.157). Catalysed by bifunctional UDP-N-acetylglucosamine pyrophosphorylase / glucosamine-1-phosphate N-acetyltransferase: glmU (LFA_3607).
4. N-Acetyl-alpha-D-glucosamine 1-phosphate => UDP-N-acetyl-alpha-D-glucosamine. UTP + N-Acetyl-alpha-D-glucosamine 1-phosphate <=> Diphosphate + UDP-N-acetyl-alpha-D-glucosamine (R00416, EC 2.7.7.23). Catalysed by bifunctional UDP-N-acetylglucosamine pyrophosphorylase / glucosamine-1-phosphate N-acetyltransferase: glmU.
5. UDP-N-acetyl-alpha-D-glucosamine => UDP-N-acetyl-3-(1-carboxyvinyl)-D-glucosamine. Phosphoenolpyruvate + UDP-N-acetyl-alpha-D-glucosamine <=> UDP-N-acetyl-3-(1-carboxyvinyl)-D-glucosamine + Orthophosphate (R00660, EC 2.5.1.7). Catalysed by UDP-N-acetylglucosamine 1-carboxyvinyltransferase: murA (LFA_0903).
6. UDP-N-acetyl-3-(1-carboxyvinyl)-D-glucosamine => UDP-N-acetylmuramate. UDP-N-acetylmuramate + NAD+ <=> UDP-N-acetyl-3-(1-carboxyvinyl)-D-glucosamine + NADH + H+ (R03191, EC 1.3.1.98). Catalysed by UDP-N-acetylmuramate dehydrogenase: murB (LFA_2547). Alternatively: UDP-N-acetylmuramate + NADP+ <=> UDP-N-acetyl-3-(1-carboxyvinyl)-D-glucosamine + NADPH + H+ (R03192, EC 1.3.1.98). Catalysed by UDP-N-acetylmuramate dehydrogenase: murB.

UDP-Glc biosynthesis, Glc => UDP-Glc (module M00549, complete in this genome):
1. alpha-D-Glucose => alpha-D-Glucose 6-phosphate. ATP + alpha-D-Glucose <=> ADP + alpha-D-Glucose 6-phosphate (R01786, EC 2.7.1.2). Catalysed by glucokinase: glk (LFA_2693).
2. alpha-D-Glucose 6-phosphate <=> D-Glucose 1-phosphate. D-Glucose 1-phosphate <=> alpha-D-Glucose 6-phosphate (R00959, EC 5.4.2.2). Catalysed by phosphomannomutase / phosphoglucomutase: algC (LFA_2600), algC (LFA_3349).
3. D-Glucose 1-phosphate <=> UDP-glucose. UTP + D-Glucose 1-phosphate <=> Diphosphate + UDP-glucose (R00289, EC 2.7.7.9). Catalysed by UTP--glucose-1-phosphate uridylyltransferase: yngB (LFA_3358).

GDP-Man biosynthesis, Fru-6P => GDP-Man (module M01000, complete in this genome):
1. D-Fructose 6-phosphate <=> D-Mannose 6-phosphate. D-Mannose 6-phosphate <=> D-Fructose 6-phosphate (R00772, EC 5.3.1.8). Catalysed by mannose-1-phosphate guanylyltransferase / mannose-6-phosphate isomerase: algA (LFA_3618).
2. D-Mannose 6-phosphate <=> D-Mannose 1-phosphate (R01818, EC 5.4.2.8). Catalysed by phosphomannomutase / phosphoglucomutase: algC.
3. D-Mannose 1-phosphate <=> GDP-mannose. GTP + D-Mannose 1-phosphate <=> Diphosphate + GDP-mannose (R00885, EC 2.7.7.13). Catalysed by mannose-1-phosphate guanylyltransferase / mannose-6-phosphate isomerase: algA.

UDP-MurNAc biosynthesis, anhMurNAc => UDP-MurNAc (module M00996, partly present):
1. 1,6-Anhydro-N-acetyl-beta-muramate => N-Acetylmuramic acid 6-phosphate. ATP + 1,6-Anhydro-N-acetyl-beta-muramate + H2O <=> ADP + N-Acetylmuramic acid 6-phosphate (R12755, EC 2.7.1.170). Catalysed by anhydro-N-acetylmuramic acid kinase: anmK (LFA_1332).
2. N-Acetylmuramic acid 6-phosphate => N-Acetylmuramate. Reaction R11785. No gene is listed for this step.
3. N-Acetylmuramate => N-Acetylmuramic acid alpha-1-phosphate. N-Acetylmuramate + ATP <=> N-Acetylmuramic acid alpha-1-phosphate + ADP (R11024, EC 2.7.1.221). Catalysed by N-acetylmuramate 1-kinase: LFA_0307.
4. N-Acetylmuramic acid alpha-1-phosphate => UDP-N-acetylmuramate. N-Acetylmuramic acid alpha-1-phosphate + UTP <=> UDP-N-acetylmuramate + Diphosphate (R11025, EC 2.7.7.99). Catalysed by N-acetyl-alpha-D-muramate 1-phosphate uridylyltransferase: LFA_0306.

Further reactions:
UDP-glucose <=> UDP-alpha-D-galactose (R00291, EC 5.1.3.2). Catalysed by UDP-glucose 4-epimerase: LFA_3662.
Chitin => N-Acetyl-D-glucosamine. Chitin + H2O <=> N-Acetyl-D-glucosamine + Chitin (R01206, EC 3.2.1.14). Catalysed by chitinase: LFA_3089.
N-Acetyl-D-glucosamine 6-phosphate => D-Glucosamine 6-phosphate. N-Acetyl-D-glucosamine 6-phosphate + H2O <=> D-Glucosamine 6-phosphate + Acetate (R02059, EC 3.5.1.25). Catalysed by N-acetylglucosamine-6-phosphate deacetylase: LFA_3445.
N-Acetyl-D-glucosamine => N-Acetyl-alpha-D-glucosamine 1-phosphate. N-Acetyl-D-glucosamine + ATP <=> N-Acetyl-alpha-D-glucosamine 1-phosphate + ADP (R08968, EC 2.7.1.162, 2.7.1.-). Catalysed by N-acetylmuramate 1-kinase: LFA_0307.
Chitin => Chitobiose. Chitin + H2O <=> Chitobiose + Chitin (R02334, EC 3.2.1.14). Catalysed by chitinase: LFA_3089.
Chitobiose => N-Acetyl-D-glucosamine. Chitobiose + H2O <=> 2 N-Acetyl-D-glucosamine (R00022, EC 3.2.1.52). Catalysed by beta-N-acetylhexosaminidase: LFA_0954.
alpha-D-Glucose 6-phosphate <=> beta-D-Fructose 6-phosphate (R02740, EC 5.3.1.9). Catalysed by glucose-6-phosphate isomerase: pgi (LFA_0809), pgi (LFA_3357).
alpha-D-Glucose 6-phosphate <=> D-Fructose 6-phosphate (R13199, EC 5.3.1.9). Catalysed by glucose-6-phosphate isomerase: pgi.
D-Glucose 1-phosphate => dTDP-glucose. dTTP + D-Glucose 1-phosphate <=> Diphosphate + dTDP-glucose (R02328, EC 2.7.7.24). Catalysed by glucose-1-phosphate thymidylyltransferase: rmlA (LFA_3671).

Modules complete in this genome:
UDP-Glc biosynthesis, Glc => UDP-Glc (M00549)
UDP-GlcNAc biosynthesis, prokaryotes, Fru-6P => UDP-GlcNAc (M00909)
UDP-MurNAc biosynthesis, Fru-6P => UDP-MurNAc (M00995)
GDP-Man biosynthesis, Fru-6P => GDP-Man (M01000)
